Organism: Alkalihalophilus pseudofirmus OF4. Proteins placed by automatic annotation (unreviewed entries).

Sub-pathway: glycine from L-serine
Step 1 of 1: glycine hydroxymethyltransferase (EC 2.1.2.1). Genes: glyA (BpOF4_06910, D3G0G5)
  (6R)-5,10-methylene-5,6,7,8-tetrahydrofolate + glycine + H2O = (6S)-5,6,7,8-tetrahydrofolate + L-serine [RHEA:15481]

Pathway: glycine biosynthesis (amino-acid biosynthesis) in Alkalihalophilus pseudofirmus OF4.
